5-phospho-alpha-D-ribose 1-diphosphate biosynthesis in Streptomyces oceani

Class: Metabolic intermediate biosynthesis. Proteins placed by automatic annotation (unreviewed entries).

Sub-pathway: 5-phospho-alpha-D-ribose 1-diphosphate from D-ribose 5-phosphate (route I)
Step 1 of 1: ribose-phosphate diphosphokinase (EC 2.7.6.1). Genes: prs (AN216_03640, A0A1E7KMZ3)
  D-ribose 5-phosphate + ATP = 5-phospho-alpha-D-ribose 1-diphosphate + AMP + H(+) [RHEA:15609]
